(R)-pantothenate biosynthesis in Listeria welshimeri serovar 6b str. SLCC5334

Class: Cofactor biosynthesis. Proteins placed by automatic annotation (unreviewed entries).

Sub-pathway: (R)-pantoate from 3-methyl-2-oxobutanoate
Step 2 of 2: 2-dehydropantoate 2-reductase (EC 1.1.1.169). Genes: panE (lwe2060, A0AKE6)
  (R)-pantoate + NADP(+) = 2-dehydropantoate + NADPH + H(+) [RHEA:16233]
